L-tryptophan degradation XI (mammalian, via kynurenine) in Heterosigma akashiwo
Subsystem of 16bestgem Heterosigma akashiwo, a genome-scale metabolic model of Heterosigma akashiwo. It holds 4 reactions and 18 genes.

reaction | equation | compartment | EC | gene rule | PMID
KYNURENINE-3-MONOOXYGENASE-RXN: Kynurenine 3-monooxygenase | L-kynurenine + dioxygen + NADPH + H+ => 3-hydroxy-L-kynurenine + H2O + NADP+ | cytosol | - | (H_akashiwo_Contig373_12_1) or (H_akashiwo_Contig1542_14_1) or (H_akashiwo_Contig855_9_1) or (H_akashiwo_Contig440_13_1 and H_akashiwo_Contig259_18_1 and H_akashiwo_Contig259_17_1) or (H_akashiwo_Contig881_5_1) or (H_akashiwo_Contig2903_1_1) or (H_akashiwo_Contig1034_10_1) or (H_akashiwo_Contig683_2_1) or (H_akashiwo_Contig258_16_1) | -
RXN-10720: rxn02467 | 4-(2-aminophenyl)-2,4-dioxobutanoate => kynurenate + H2O + H+ | cytosol | - | - | -
RXN-10722: rxn02780 | 4-(2-amino-3-hydroxyphenyl)-2,4-dioxobutanoate => xanthurenate + H2O | cytosol | - | - | -
RXN-8665: D-tryptophan:oxygen 2,3-oxidoreductase (decyclizing) | L-tryptophan + dioxygen => N-Formyl-L-kynurenine | cytosol | - | H_akashiwo_Contig914_15_1 and H_akashiwo_Contig2389_2_1 and H_akashiwo_Contig22_13_2 and H_akashiwo_Contig798_9_1 and H_akashiwo_Contig433_9_1 and H_akashiwo_Contig230_4_1 and H_akashiwo_Contig436_11_1 | -